A KEGG organism pathway
Organism: Methylovorus sp. MP688 (Prokaryotes > Bacteria > Betaproteobacteria > Methylovorus)
Genes are placed on KEGG's reference pathway by orthology. The organism may not use every step.

[Reactions]
  di-trans,poly-cis-Undecaprenyl diphosphate => di-trans,poly-cis-Undecaprenyl phosphate. di-trans,poly-cis-Undecaprenyl diphosphate + H2O <=> di-trans,poly-cis-Undecaprenyl phosphate + Orthophosphate (R05627, EC 3.6.1.27). Catalysed by undecaprenyl-diphosphatase: bacA (MPQ_2552); undecaprenyl-diphosphatase: MPQ_1880.
  UDP-D-glucose + 1,2-Diacyl-sn-glycerol => alpha-Glc-DAG. UDP-D-glucose + 1,2-Diacyl-sn-glycerol <=> UDP + alpha-Glc-DAG (R12902, EC 2.4.1.337). Catalysed by 1,2-diacylglycerol 3-alpha-glucosyltransferase: MPQ_1874.

The pathway described above: Teichoic acid biosynthesis - Methylovorus sp. MP688
KEGG pathway mep00552
Class: Metabolism > Glycan biosynthesis and metabolism
